Spermidine biosynthesis in Acanthopleuribacter pedis

Class: Amine and polyamine biosynthesis. Proteins placed by automatic annotation (unreviewed entries).

Sub-pathway: spermidine from putrescine
Step 1 of 1: spermidine synthase (EC 2.5.1.16). Genes: speE (J3U88_02200, A0A8J7Q188), speE (J3U88_27370, A0A8J7QQC6), speE (J3U88_14875, A0A8J7U3M0)
  S-adenosyl 3-(methylsulfanyl)propylamine + putrescine = S-methyl-5'-thioadenosine + spermidine + H(+) [RHEA:12721]
